Organism: Pisum sativum
Source: MapMan bin assignment (PLAZA 5.0)

Genes assigned to this bin (2):
- Psat2g005600
- Psat4g039000

MapMan bin: Carbohydrate metabolism > oligosaccharide metabolism > galactinol-sucrose galactosyltransferase
Identifier: 3.4.5
Parent bin: Carbohydrate metabolism > oligosaccharide metabolism
